Redox homeostasis > thiol-based redox regulation > peroxiredoxin activities
Oryza sativa Japonica Group, MapMan bin assignment (MapMan store resource 541)

Identifier: 10.4.2
Parent bin: Redox homeostasis > thiol-based redox regulation
Child terms with annotated genes: Redox homeostasis > thiol-based redox regulation > peroxiredoxin activities > typical 2-Cys peroxiredoxin (2-CysPrx) (2); Redox homeostasis > thiol-based redox regulation > peroxiredoxin activities > atypical 2-Cys peroxiredoxin (PrxQ) (1); Redox homeostasis > thiol-based redox regulation > peroxiredoxin activities > 1-Cys peroxiredoxin (1-CysPrx) (2); Redox homeostasis > thiol-based redox regulation > peroxiredoxin activities > type-2 peroxiredoxin (PrxII) (5)

Redox homeostasis > thiol-based redox regulation > peroxiredoxin activities > typical 2-Cys peroxiredoxin (2-CysPrx) (2):
- LOC4329578 (2-Cys peroxiredoxin BAS1, chloroplastic-like)
- LOC_Os04g33970

Redox homeostasis > thiol-based redox regulation > peroxiredoxin activities > atypical 2-Cys peroxiredoxin (PrxQ) (1):
LOC4340391

Redox homeostasis > thiol-based redox regulation > peroxiredoxin activities > 1-Cys peroxiredoxin (1-CysPrx) (2):
- LOC4344045 (1-Cys peroxiredoxin A-like)
- LOC4344046 (1-Cys peroxiredoxin B-like)

Redox homeostasis > thiol-based redox regulation > peroxiredoxin activities > type-2 peroxiredoxin (PrxII) (5):
- LOC4324376 (peroxiredoxin-2F, mitochondrial-like)
- LOC4325511 (peroxiredoxin-2C-like)
- LOC4328586 (peroxiredoxin-2E-2, chloroplastic-like)
- LOC4341570 (peroxiredoxin-2E-1, chloroplastic-like)
- LOC_Os01g24740
